Organism: Aeromonas cavernicola. Proteins placed by automatic annotation (unreviewed entries).

Sub-pathway: adenosylcobalamin from cob(II)yrinate a,c-diamide
Step 2 of 7: corrinoid adenosyltransferase (EC 2.5.1.17). Genes: CUC53_03905 (A0A2H9U7R6)
  2 cob(II)alamin + reduced [electron-transfer flavoprotein] + 2 ATP = 2 adenosylcob(III)alamin + 2 triphosphate + oxidized [electron-transfer flavoprotein] + 3 H(+) [RHEA:28671]
  2 cob(II)yrinate a,c diamide + reduced [electron-transfer flavoprotein] + 2 ATP = 2 adenosylcob(III)yrinate a,c-diamide + 2 triphosphate + oxidized [electron-transfer flavoprotein] + 3 H(+) [RHEA:11528]

Sub-pathway: precorrin-2 from uroporphyrinogen III
Step 1 of 1: uroporphyrinogen-III C-methyltransferase (EC 2.1.1.107); precorrin-2 dehydrogenase (EC 1.3.1.76); sirohydrochlorin ferrochelatase (EC 4.99.1.4). Genes: cobA (CUC53_15995, A0A2H9U1D3)
  uroporphyrinogen III + 2 S-adenosyl-L-methionine = precorrin-2 + 2 S-adenosyl-L-homocysteine + H(+) [RHEA:32459]
  precorrin-2 + NAD(+) = sirohydrochlorin + NADH + 2 H(+) [RHEA:15613]
  siroheme + 2 H(+) = sirohydrochlorin + Fe(2+) [RHEA:24360]

Not placed at a step:
Other members. Genes: CUC53_07745 (A0A2H9U5P9)

Pathway: adenosylcobalamin biosynthesis (cofactor biosynthesis) in Aeromonas cavernicola.
